Translation factors in Schleiferilactobacillus harbinensis NSMJ42

Genome GCF_008694105.1 (Bacilli); 11 of 21 orthologous groups present.

- TufA, Translation elongation factor EF-Tu, a GTPase (COG0050): FMM01_RS03855 (WP_027827358.1, 396 aa)
- Pth, Peptidyl-tRNA hydrolase (COG0193; EC 3.1.1.29): FMM01_RS00125 (WP_027829379.1, 185 aa)
- PrfA, Protein chain release factor RF1 (COG0216): FMM01_RS03305 (WP_027827266.1, 362 aa)
- Efp, Translation elongation factor P (EF-P)/translation initiation factor 5A (eIF-5A) (COG0231): FMM01_RS05580 (WP_027828648.1, 187 aa), FMM01_RS10810 (WP_027828358.1, 187 aa)
- Tsf, Translation elongation factor EF-Ts (COG0264): FMM01_RS05220 (WP_027827704.1, 291 aa)
- InfC, Translation initiation factor IF-3 (COG0290): FMM01_RS03055 (WP_027829231.1, 177 aa)
- InfA, Translation initiation factor IF-1 (COG0361): FMM01_RS00540 (WP_022528431.1, 72 aa)
- FusA, Translation elongation factor EF-G, a GTPase (COG0480): FMM01_RS00390 (WP_150391378.1, 701 aa), FMM01_RS12155 (WP_150392699.1, 661 aa)
- InfB, Translation initiation factor IF-2, a GTPase (COG0532): FMM01_RS05160 (WP_150391835.1, 949 aa)
- PrfB, Protein chain release factor PrfB (COG1186): FMM01_RS01410 (WP_121499932.1, 375 aa)
- PrfC, Peptide chain release factor RF-3 (COG4108): FMM01_RS01115 (WP_063515345.1, 532 aa)
Not found in this genome: SUI1 (COG0023), SUI2 (COG1093), GCD2 (COG1184), eRF1 (COG1503), GCD7 (COG1601), TIF6 (COG1976), EFB1 (COG2092), SelB (COG3276), TEF1 (COG5256), GCD11 (COG5257)
